Pathway: Histidine metabolism - Agrococcus phoenicis
KEGG pathway aphn00340
Organism: Agrococcus phoenicis (Prokaryotes > Bacteria > Actinomycetota > Agrococcus)
Projected from a reference pathway through KEGG orthologs, so not all of it need apply to this organism.
Only part of this genome's gene assignments is listed here.
Class: Metabolism > Amino acid metabolism

Reactions:
Urocanate => 4-Imidazolone-5-propanoate. 4-Imidazolone-5-propanoate <=> Urocanate + H2O (R02914, EC 4.2.1.49). Catalysed by urocanate hydratase: hutU (AA0Z99_09775).
